Protein modification > phosphorylation > TKL protein kinase superfamily > receptor-like protein kinase (RLCK-XI)
Triticum aestivum, MapMan bin assignment (PLAZA 5.0)

Identifier: 18.4.1.41
Parent bin: Protein modification > phosphorylation > TKL protein kinase superfamily

Genes assigned to this bin (9):
LOC123068528, LOC123085293, LOC123092747, LOC123098044, LOC123146231, LOC123157308, LOC123165560, LOC123183145, TraesCS7A03G1242600
